# Peptidoglycan biosynthesis - Halotalea alkalilenta
KEGG pathway haa00550
Organism: Halotalea alkalilenta (Prokaryotes > Bacteria > other Gammaproteobacteria > Halotalea)
Projected from a reference pathway through KEGG orthologs, so not all of it need apply to this organism.
Only part of this genome's gene assignments is listed here.
Class: Metabolism > Glycan biosynthesis and metabolism

[Reactions]
* UDP-N-acetyl-alpha-D-glucosamine => UDP-N-acetyl-3-(1-carboxyvinyl)-D-glucosamine. Phosphoenolpyruvate + UDP-N-acetyl-alpha-D-glucosamine <=> UDP-N-acetyl-3-(1-carboxyvinyl)-D-glucosamine + Orthophosphate (R00660, EC 2.5.1.7). Catalysed by UDP-N-acetylglucosamine 1-carboxyvinyltransferase: A5892_08625, A5892_13760.
* UDP-N-acetyl-3-(1-carboxyvinyl)-D-glucosamine => UDP-N-acetylmuramate. UDP-N-acetylmuramate + NAD+ <=> UDP-N-acetyl-3-(1-carboxyvinyl)-D-glucosamine + NADH + H+ (R03191, EC 1.3.1.98). Catalysed by UDP-N-acetylmuramate dehydrogenase: A5892_11135, A5892_13755.
* UDP-N-acetylmuramate => UDP-N-acetylmuramoyl-L-alanine. ATP + UDP-N-acetylmuramate + L-Alanine <=> ADP + Orthophosphate + UDP-N-acetylmuramoyl-L-alanine (R03193, EC 6.3.2.8). Catalysed by UDP-N-acetylmuramate--alanine ligase: murC (A5892_08760).
* UDP-N-acetylmuramoyl-L-alanine => UDP-N-acetylmuramoyl-L-alanyl-D-glutamate. ATP + UDP-N-acetylmuramoyl-L-alanine + D-Glutamate <=> ADP + Orthophosphate + UDP-N-acetylmuramoyl-L-alanyl-D-glutamate (R02783, EC 6.3.2.9). Catalysed by UDP-N-acetylmuramoylalanine--D-glutamate ligase: murD (A5892_08745).
* UDP-N-acetylmuramoyl-L-alanyl-gamma-D-glutamyl-L-lysine + D-Alanyl-D-alanine => UDPMurNAc(oyl-L-Ala-D-gamma-Glu-L-Lys-D-Ala-D-Ala). ATP + UDP-N-acetylmuramoyl-L-alanyl-gamma-D-glutamyl-L-lysine + D-Alanyl-D-alanine <=> ADP + Orthophosphate + UDPMurNAc(oyl-L-Ala-D-gamma-Glu-L-Lys-D-Ala-D-Ala) (R04573, EC 6.3.2.10). Catalysed by UDP-N-acetylmuramoyl-tripeptide--D-alanyl-D-alanine ligase: A5892_08735.
* UDPMurNAc(oyl-L-Ala-D-gamma-Glu-L-Lys-D-Ala-D-Ala) + di-trans,poly-cis-Undecaprenyl phosphate => MurAc(oyl-L-Ala-D-gamma-Glu-L-Lys-D-Ala-D-Ala)-diphospho-undecaprenol. UDPMurNAc(oyl-L-Ala-D-gamma-Glu-L-Lys-D-Ala-D-Ala) + di-trans,poly-cis-Undecaprenyl phosphate <=> UMP + MurAc(oyl-L-Ala-D-gamma-Glu-L-Lys-D-Ala-D-Ala)-diphospho-undecaprenol (R05629, EC 2.7.8.13). Catalysed by phospho-N-acetylmuramoyl-pentapeptide-transferase: A5892_08740.
* MurAc(oyl-L-Ala-D-gamma-Glu-L-Lys-D-Ala-D-Ala)-diphospho-undecaprenol => Undecaprenyl-diphospho-N-acetylmuramoyl-(N-acetylglucosamine)-L-alanyl-gamma-D-glutamyl-L-lysyl-D-alanyl-D-alanine. MurAc(oyl-L-Ala-D-gamma-Glu-L-Lys-D-Ala-D-Ala)-diphospho-undecaprenol + UDP-N-acetyl-alpha-D-glucosamine <=> Undecaprenyl-diphospho-N-acetylmuramoyl-(N-acetylglucosamine)-L-alanyl-gamma-D-glutamyl-L-lysyl-D-alanyl-D-alanine + UDP (R05662, EC 2.4.1.227). Catalysed by UDP-N-acetylglucosamine--N-acetylmuramyl-(pentapeptide) pyrophosphoryl-undecaprenol N-acetylglucosamine transferase: murG (A5892_08755).
* UDP-N-acetylmuramoyl-L-alanyl-D-glutamate => UDP-N-acetylmuramoyl-L-alanyl-gamma-D-glutamyl-meso-2,6-diaminopimelate. ATP + UDP-N-acetylmuramoyl-L-alanyl-D-glutamate + meso-2,6-Diaminoheptanedioate <=> ADP + Orthophosphate + UDP-N-acetylmuramoyl-L-alanyl-gamma-D-glutamyl-meso-2,6-diaminopimelate (R02788, EC 6.3.2.13). Catalysed by UDP-N-acetylmuramoyl-L-alanyl-D-glutamate--2,6-diaminopimelate ligase: A5892_08730.
* UDP-N-acetylmuramoyl-L-alanyl-gamma-D-glutamyl-meso-2,6-diaminopimelate + D-Alanyl-D-alanine => UDP-N-acetylmuramoyl-L-alanyl-D-glutamyl-6-carboxy-L-lysyl-D-alanyl-D-alanine. ATP + UDP-N-acetylmuramoyl-L-alanyl-gamma-D-glutamyl-meso-2,6-diaminopimelate + D-Alanyl-D-alanine <=> ADP + Orthophosphate + UDP-N-acetylmuramoyl-L-alanyl-D-glutamyl-6-carboxy-L-lysyl-D-alanyl-D-alanine (R04617, EC 6.3.2.10). Catalysed by UDP-N-acetylmuramoyl-tripeptide--D-alanyl-D-alanine ligase: A5892_08735.
* UDP-N-acetylmuramoyl-L-alanyl-D-glutamyl-6-carboxy-L-lysyl-D-alanyl-D-alanine + di-trans,poly-cis-Undecaprenyl phosphate => Undecaprenyl-diphospho-N-acetylmuramoyl-L-alanyl-D-glutamyl-meso-2,6-diaminopimeloyl-D-alanyl-D-alanine. UDP-N-acetylmuramoyl-L-alanyl-D-glutamyl-6-carboxy-L-lysyl-D-alanyl-D-alanine + di-trans,poly-cis-Undecaprenyl phosphate <=> UMP + Undecaprenyl-diphospho-N-acetylmuramoyl-L-alanyl-D-glutamyl-meso-2,6-diaminopimeloyl-D-alanyl-D-alanine (R05630, EC 2.7.8.13). Catalysed by phospho-N-acetylmuramoyl-pentapeptide-transferase: A5892_08740.
* Undecaprenyl-diphospho-N-acetylmuramoyl-L-alanyl-D-glutamyl-meso-2,6-diaminopimeloyl-D-alanyl-D-alanine => Undecaprenyl-diphospho-N-acetylmuramoyl-(N-acetylglucosamine)-L-alanyl-D-glutamyl-meso-2,6-diaminopimeloyl-D-alanyl-D-alanine. Undecaprenyl-diphospho-N-acetylmuramoyl-L-alanyl-D-glutamyl-meso-2,6-diaminopimeloyl-D-alanyl-D-alanine + UDP-N-acetyl-alpha-D-glucosamine <=> Undecaprenyl-diphospho-N-acetylmuramoyl-(N-acetylglucosamine)-L-alanyl-D-glutamyl-meso-2,6-diaminopimeloyl-D-alanyl-D-alanine + UDP (R05032, EC 2.4.1.227). Catalysed by UDP-N-acetylglucosamine--N-acetylmuramyl-(pentapeptide) pyrophosphoryl-undecaprenol N-acetylglucosamine transferase: murG.
* UDP-N-acetyl-3-(1-carboxyvinyl)-D-glucosamine => UDP-N-acetylmuramate. UDP-N-acetylmuramate + NADP+ <=> UDP-N-acetyl-3-(1-carboxyvinyl)-D-glucosamine + NADPH + H+ (R03192, EC 1.3.1.98). Catalysed by UDP-N-acetylmuramate dehydrogenase: A5892_11135, A5892_13755.
* D-Alanine <=> D-Alanyl-D-alanine. ATP + 2 D-Alanine <=> ADP + Orthophosphate + D-Alanyl-D-alanine (R01150, EC 6.3.2.4). Catalysed by D-alanine-D-alanine ligase: A5892_16080.
* trans,trans-Farnesyl diphosphate => di-trans,poly-cis-Undecaprenyl diphosphate. trans,trans-Farnesyl diphosphate + 8 Isopentenyl diphosphate <=> di-trans,poly-cis-Undecaprenyl diphosphate + 8 Diphosphate (R06447, EC 2.5.1.31). Catalysed by undecaprenyl diphosphate synthase: A5892_05215.
* di-trans,poly-cis-Undecaprenyl diphosphate => di-trans,poly-cis-Undecaprenyl phosphate. di-trans,poly-cis-Undecaprenyl diphosphate + H2O <=> di-trans,poly-cis-Undecaprenyl phosphate + Orthophosphate (R05627, EC 3.6.1.27). Catalysed by undecaprenyl-diphosphatase: A5892_00975, A5892_00980; undecaprenyl-diphosphatase: A5892_12805, A5892_12925.

[Other genes on the map]
* A5892_08750: cell division protein FtsW [K03588; EC 2.4.99.28]
* mtgA (A5892_14260): monofunctional biosynthetic peptidoglycan transglycosylase [K03814; EC 2.4.99.28]
* A5892_05495: penicillin-binding protein [K05366; EC 2.4.99.28, 3.4.16.4]
* A5892_10710: penicillin-binding protein 2 [K05515; EC 3.4.16.4]
* A5892_10715: rod shape-determining protein RodA [K05837; EC 2.4.99.28]
* A5892_01065: hypothetical protein [K07258; EC 3.4.16.4]
* A5892_10730: D-alanyl-D-alanine carboxypeptidase [K07258; EC 3.4.16.4]
* A5892_18250: D-alanyl-D-alanine carboxypeptidase [K07259; EC 3.4.16.4, 3.4.21.-]
